Selenocysteinyl-tRNA(Sec) biosynthesis in Drosophila albomicans

Class: Aminoacyl-tRNA biosynthesis. Proteins placed by automatic annotation (unreviewed entries).

Sub-pathway: selenocysteinyl-tRNA(Sec) from L-seryl-tRNA(Sec) (archaeal/eukaryal route)
Step 2 of 2: O-phospho-L-seryl-tRNA(Sec):L-selenocysteinyl-tRNA synthase (EC 2.9.1.2). Genes: LOC117574820 (A0A6P8XTK6)
  O-phospho-L-seryl-tRNA(Sec) + selenophosphate + H2O = L-selenocysteinyl-tRNA(Sec) + 2 phosphate [RHEA:25041]
